Organism: Nicotiana tomentosiformis
Source: PlantRegMap

Genes with the motif in their promoter (820):
TRNAL-UAG, LOC104102519, LOC104105804, LOC104107864, LOC104118161, LOC104114996, LOC104110618, LOC104099459, LOC104094766, LOC104118965, LOC104115934, LOC104105076, LOC104108291, LOC104093115, LOC104121014, LOC104098599, LOC104092925, LOC104106143, LOC104109947, LOC104119425, LOC104118062, LOC104106981, LOC104100946, LOC104107854, LOC104118248,
LOC104099925, LOC104084852, LOC104088573, LOC104100135, LOC104120951, LOC104087025, LOC104114503, LOC104086186, LOC104108379, LOC104109219, LOC104112925, LOC104119151, LOC104117409, LOC104096650, LOC104090461, LOC104097197, LOC104097022, LOC104119251, LOC104095997, LOC104109875, LOC104101395, LOC104111652, LOC104087901, LOC104119035, TRNAT-CGU,
LOC104093486, LOC104085885, LOC104097126, LOC104111785, LOC104114501, LOC104096134, LOC104119883, LOC104109093, LOC104106970, LOC104110308, LOC104117149, LOC104119543, LOC104087779, LOC104104451, LOC104109525, LOC104088133, LOC104089054, LOC104084772, LOC104085703, LOC104117554, LOC104107810, LOC104103962, LOC104106682, LOC104112379, LOC104087928,
LOC104088714, LOC104107748, LOC104108002, LOC104105382, LOC104097479, LOC104098575, LOC104117271, LOC104092408, LOC104100382, LOC104109314, LOC104103001, LOC104106723, LOC104093116, LOC104098387, LOC104091086, LOC104100387, LOC104093118, LOC104095386, LOC104119663, LOC104121454, LOC104097367, LOC104109709, LOC104113918, LOC104105360, LOC104115802,
LOC104110148, LOC104084572, LOC104120609, LOC104106365, LOC104094527, LOC104107137, LOC104093373, LOC104084819, LOC104114653, LOC104113519, LOC104090665, LOC104100496, LOC104109792, LOC104102072, LOC104109914, LOC104095173, LOC104108823, LOC104088871, LOC104106661, LOC104107100, LOC104085121, LOC104099265, LOC104094932, LOC104103861, LOC104088485,
LOC104094874, LOC104107941, LOC104096972, LOC104112751, LOC104102948, LOC104105908, LOC104094566, LOC104085919, LOC104085367, LOC104100442, LOC104117633, LOC104094076, LOC104101156, LOC104086125, LOC104110411, LOC104093598, LOC104093851, LOC104106342, LOC104106343, LOC104086310, LOC104104540, LOC104113991, LOC104100664, LOC104090991, LOC104095211,
LOC104094658, LOC104119653, LOC104097196, LOC104090889, LOC104104102, LOC104117464, LOC104114360, LOC104101015, LOC104112714, LOC104094311, LOC104118279, LOC104103340, LOC104091690, LOC104109467, LOC104096768, LOC104119106, LOC104107877, LOC104104431, LOC104093969, LOC104084837, LOC104110091, LOC104108825, LOC104113180, LOC104098426, LOC104102699,
LOC104096961, LOC104113116, LOC104100509, LOC104111882, LOC104093354, LOC104109992, LOC104114268, LOC104090805, LOC104113064, LOC104114133, LOC104101380, LOC104103199, LOC104091515, LOC104114296, LOC104096689, LOC104107560, LOC104120494, LOC104110128, LOC104085882, LOC104093752, LOC104094058, LOC104120070, LOC104100730, LOC104108438, LOC104096699,
LOC104099750, LOC104090063, LOC104118676, LOC104120108, LOC104100904, LOC104113295, LOC104090674, LOC104116369, LOC104115635, LOC104092581, LOC104100601, LOC104105510, LOC104108084, LOC104114068, LOC104121660, LOC104098972, LOC104100309, LOC104092880, TRNAI-AAU, LOC104090132, LOC104121673, LOC104113468, LOC104092150, LOC104121316, LOC104115523,
LOC104087546, LOC104117613, LOC104099046, LOC104106733, LOC104090702, LOC104113265, LOC104114934, LOC104093933, LOC104106559, LOC104101864, LOC104100103, LOC104119451, LOC104115828, LOC104118414, LOC104088993, LOC104105297, LOC104110790, LOC104110475, LOC104087218, LOC104106033, LOC104114421, LOC104118107, LOC104103863, LOC104113866, LOC104101381,
LOC104086876, LOC104090142, LOC104113619, LOC104088391, LOC104110656, LOC104084492, LOC104109338, LOC104118240, LOC104092627, LOC104108377, LOC104106706, LOC104095742, LOC104085983, LOC104105189, LOC104108706, LOC104113484, LOC104112880, LOC104092763, LOC104088518, LOC104087853, LOC104093745, LOC104120854, LOC104096605, LOC104087251, LOC104101090,
LOC104089077, LOC104094214, LOC104094334, LOC104100390, LOC104113192, LOC104112147, LOC104115778, LOC104091430, LOC104108417, LOC104115307, LOC104101089, LOC104117668, LOC104120195, LOC104098029, TRNAG-GCC, LOC104104228, LOC104105432, LOC104090994, LOC104094246, LOC104113974, LOC104111886, LOC104104204, LOC104086446, LOC104104017, LOC104114255,
LOC104115910, LOC104111254, LOC104084586, LOC104106089, LOC104098538, LOC104087002, LOC104117581, LOC104101189, LOC104105081, LOC104112801, LOC104119283, TRNAE-UUC, LOC104088736, LOC104115280, LOC104098898, LOC104114836, LOC104113870, LOC104111736, LOC104102731, LOC104114749, LOC104098124, LOC104099031, LOC104115373, LOC104114577, LOC104107065,
LOC104104817, LOC104102421, LOC104115284, LOC104117745, LOC104087365, LOC104099769, LOC104106363, LOC104093766, LOC104113524, LOC104096567, LOC104091404, LOC104094341, LOC104121626, LOC104106672, LOC104119652, LOC104115123, LOC104110182, LOC104117063, LOC104105155, LOC104107534, LOC104106016, LOC104098689, LOC104088119, LOC104103781, LOC104113327,
LOC104108598, LOC104117290, LOC104088400, LOC104116881, LOC104117856, LOC104100311, LOC104115279, LOC104114736, LOC104116378, LOC104090431, LOC104097495, LOC104099546, LOC104108357, LOC104098373, LOC104097298, LOC104108031, LOC104108877, LOC104087215, LOC104087367, LOC104084900, LOC104098872, LOC104094479, LOC104087822, LOC104116962, LOC104093571,
LOC104096297, LOC104109029, LOC104109391, LOC104095349, LOC104089906, LOC104120364, LOC104103298, LOC104106753, LOC104103365, LOC104113847, LOC104116244, LOC104094942, LOC104112666, LOC104108361, LOC104091623, LOC104089456, LOC104112566, LOC104094922, LOC104119997, LOC104098182, LOC104095292, LOC104119662, LOC104102232, LOC104110907, LOC104104397,
LOC104086744, LOC104092628, LOC104102126, LOC104087467, LOC104099040, LOC104094444, LOC104117122, LOC104117782, LOC104121473, LOC104119730, LOC104107295, LOC104109441, LOC104093266, LOC104102736, LOC104121702, LOC104107542, LOC104120395, LOC104111830, LOC104093384, LOC104086357, LOC104109558, LOC104111792, LOC104091146, LOC104099110, LOC104112153,
LOC104106330, LOC104118664, LOC104107897, LOC104090233, LOC104115132, LOC104100707, LOC104102867, LOC104120943, LOC104097828, LOC104097010, LOC104107578, LOC104111807, LOC104090939, LOC104118787, LOC104085904, LOC104106724, LOC104095750, LOC104087567, LOC104111072, LOC104093069, LOC104107292, LOC104115063, LOC104107590, LOC104090494, LOC104119239,
LOC104114847, LOC104113171, LOC104106535, LOC104110104, LOC104092879, LOC104084886, LOC104105058, LOC104093429, LOC104108646, LOC104087453, LOC104114883, LOC104101959, LOC104113758, LOC104108686, LOC104105034, LOC104087180, LOC104101909, LOC104108403, LOC104085563, LOC104090771, LOC104109262, LOC104090190, LOC104092532, LOC104084678, LOC104104294,
LOC104111545, LOC104110233, LOC104099035, LOC104102800, LOC104096642, LOC104104813, LOC104119894, LOC104097399, LOC104086945, LOC104117031, LOC104102568, LOC104090883, LOC104093329, LOC104113859, LOC104103057, LOC104087075, LOC104087981, LOC104085143, LOC104114822, LOC104103081, LOC104096019, LOC104118282, LOC104118136, LOC104086822, LOC104095314,
LOC104091269, LOC104093126, LOC104099851, LOC104098757, LOC104086202, LOC104086887, LOC104094022, LOC104119412, LOC104114212, LOC104103594, LOC104117893, LOC104098708, LOC104105062, LOC104086488, LOC104095797, LOC104106032, LOC104110375, LOC104113603, LOC104095593, LOC104104709, LOC104101362, LOC104099922, LOC104085446, LOC104086482, LOC104090799,
LOC104104803, LOC104098635, LOC104113736, LOC104095351, LOC104102123, LOC104085553, LOC104118374, LOC104098288, LOC104104578, LOC104107974, LOC104116056, LOC104092779, LOC104107917, LOC104118569, LOC104120567, LOC104086370, LOC104115054, LOC104089353, LOC104098056, LOC104108957, LOC104120704, LOC104100277, LOC104087831, LOC104114648, LOC104112293,
LOC104101910, LOC104109515, LOC104105588, LOC104115434, LOC104116663, LOC104091250, LOC104088996, LOC104102910, LOC104105326, LOC104094525, LOC104103882, LOC104107464, LOC104118295, LOC104102431, LOC104114054, LOC104090296, LOC104096481, LOC104091872, LOC104086180, LOC104105880, LOC104095262, LOC104099374, LOC104094438, LOC104099210, LOC104099177,
LOC104111627, LOC104106539, LOC104097242, LOC104111923, LOC104102512, LOC104106003, LOC104120777, LOC104094221, LOC104112629, LOC104104514, LOC104108661, LOC104113883, LOC104101846, LOC104109431, LOC104098654, LOC104094928, LOC104088255, LOC104094392, LOC104089625, LOC104086080, LOC104098554, LOC104113831, LOC104112606, LOC104087565, LOC104098668,
LOC104091393, LOC104109069, LOC104089824, LOC104114284, LOC104120328, LOC104096406, LOC104115204, LOC104089546, LOC104112734, LOC104113031, LOC104093396, LOC104107937, LOC104088403, LOC104089425, LOC104119125, LOC104115599, LOC104117386, LOC104089572, LOC104110861, LOC104091418, LOC104096296, LOC104084444, LOC104102344, LOC104105566, LOC104110270,
LOC104117088, LOC104091627, LOC104118706, LOC104121267, LOC104117755, LOC104090575, LOC104102450, LOC104115916, LOC104115937, LOC104086084, LOC104120579, LOC104113326, LOC104119534, LOC104109922, LOC104109547, LOC104103918, LOC104106555, LOC104106171, LOC104103290, LOC104095461, LOC104107122, LOC104089358, LOC104104613, LOC104106592, LOC104086578,
LOC104088331, LOC104095422, LOC104112608, LOC104104904, LOC104115850, LOC104121341, LOC104097694, LOC104102957, LOC104101626, LOC104094180, LOC104096579, LOC104087364, LOC104088100, LOC104121467, LOC104106554, LOC104108805, LOC104114146, LOC104110137, LOC104099134, LOC104117967, LOC104088336, LOC104116997, LOC104104854, LOC104120378, LOC104098255,
LOC104111528, LOC104086566, LOC104097793, LOC104090858, LOC104116266, LOC104107352, LOC104092181, LOC104087767, LOC104093059, LOC104106607, TRNAG-CCC, LOC104120498, LOC104114359, LOC104086268, LOC104116309, LOC104088152, LOC104100164, LOC104118297, LOC104096348, LOC104118707, LOC104105299, LOC104090324, LOC104090079, LOC104110965, LOC104100925,
LOC104087557, LOC104086779, LOC104108918, LOC104110868, LOC104111496, LOC104092908, LOC104089622, LOC104088101, LOC104117504, LOC104116619, LOC104116684, LOC104106894, LOC104120714, LOC104104924, LOC104084993, LOC104098385, LOC104108384, LOC104084739, LOC104102318, LOC104087292, LOC104113026, LOC104105221, LOC104104323, LOC104104296, LOC104099457,
LOC104088183, LOC104114627, LOC104110678, LOC104086529, LOC104089119, LOC104109364, LOC104102979, LOC104092557, LOC104117743, LOC104102675, LOC104098973, LOC104120419, LOC104092132, LOC104097768, LOC104121464, LOC104100115, LOC104119800, LOC104103330, LOC104111992, LOC104116897, LOC104102350, LOC104111301, LOC104101473, LOC104093200, LOC104093625,
LOC104095650, LOC104103093, LOC104121674, LOC104115419, LOC104102143, LOC104102101, LOC104101590, LOC104096497, LOC104120211, LOC104121391, LOC104087156, LOC104091244, LOC104112195, LOC104113476, LOC104112320, LOC104106621, LOC104093485, LOC104119049, LOC104115750, LOC104121149, LOC104094342, LOC104100511, LOC104100575, LOC104114281, LOC104089728,
LOC104091185, LOC104109602, LOC104107783, LOC104086065, LOC104110390, LOC104112999, LOC104112962, LOC104101652, LOC104109856, LOC104103399, LOC104100630, LOC104118747, LOC104112536, LOC104116714, LOC104098181, LOC104093462, LOC104093672, LOC104097075, LOC104086367, LOC104095944, LOC104109638, LOC104119479, LOC104104114, LOC104096785, LOC104087717,
LOC104103714, LOC104113591, LOC104088480, LOC104112748, LOC104086240, LOC104096528, LOC104096623, LOC104091708, LOC104109675, LOC104111583, LOC104115929, LOC104118614, LOC104109072, LOC104092136, LOC104114688, LOC104111324, LOC104095293, LOC104101623, LOC104109112, LOC104109280

Regulon: LOC104098609 targets
